# DNA damage response > nucleotide excision repair (NER) > multi-functional TFIIh complex > core module > subunit XPD

Organism: Coffea canephora
Source: MapMan bin assignment (PLAZA 5.0)

Genes assigned to this bin (1):
- Cc01_g19560

Identifier: 14.6.3.2.1
Parent bin: DNA damage response > nucleotide excision repair (NER) > multi-functional TFIIh complex > core module
